# Peptidoglycan biosynthesis - Algimonas porphyrae
KEGG pathway apop00550
Organism: Algimonas porphyrae (Prokaryotes > Bacteria > Alphaproteobacteria > Algimonas)
Derived from the reference map by orthology, which does not show that the pathway is active here.
Only part of this genome's gene assignments is listed here.
Class: Metabolism > Glycan biosynthesis and metabolism

[Reactions]
  UDP-N-acetyl-alpha-D-glucosamine => UDP-N-acetyl-3-(1-carboxyvinyl)-D-glucosamine. Phosphoenolpyruvate + UDP-N-acetyl-alpha-D-glucosamine <=> UDP-N-acetyl-3-(1-carboxyvinyl)-D-glucosamine + Orthophosphate (R00660, EC 2.5.1.7). Catalysed by UDP-N-acetylglucosamine 1-carboxyvinyltransferase: murA (AB6B39_09605).
  UDP-N-acetyl-3-(1-carboxyvinyl)-D-glucosamine => UDP-N-acetylmuramate. UDP-N-acetylmuramate + NAD+ <=> UDP-N-acetyl-3-(1-carboxyvinyl)-D-glucosamine + NADH + H+ (R03191, EC 1.3.1.98). Catalysed by UDP-N-acetylmuramate dehydrogenase: murB (AB6B39_11330).
  UDP-N-acetylmuramate => UDP-N-acetylmuramoyl-L-alanine. ATP + UDP-N-acetylmuramate + L-Alanine <=> ADP + Orthophosphate + UDP-N-acetylmuramoyl-L-alanine (R03193, EC 6.3.2.8). Catalysed by UDP-N-acetylmuramate--alanine ligase: murC (AB6B39_11335).
  UDP-N-acetylmuramoyl-L-alanine => UDP-N-acetylmuramoyl-L-alanyl-D-glutamate. ATP + UDP-N-acetylmuramoyl-L-alanine + D-Glutamate <=> ADP + Orthophosphate + UDP-N-acetylmuramoyl-L-alanyl-D-glutamate (R02783, EC 6.3.2.9). Catalysed by UDP-N-acetylmuramoylalanine--D-glutamate ligase: murD (AB6B39_11350).
  UDP-N-acetylmuramoyl-L-alanyl-gamma-D-glutamyl-L-lysine + D-Alanyl-D-alanine => UDPMurNAc(oyl-L-Ala-D-gamma-Glu-L-Lys-D-Ala-D-Ala). ATP + UDP-N-acetylmuramoyl-L-alanyl-gamma-D-glutamyl-L-lysine + D-Alanyl-D-alanine <=> ADP + Orthophosphate + UDPMurNAc(oyl-L-Ala-D-gamma-Glu-L-Lys-D-Ala-D-Ala) (R04573, EC 6.3.2.10). Catalysed by UDP-N-acetylmuramoyl-tripeptide--D-alanyl-D-alanine ligase: murF (AB6B39_11360).
  UDPMurNAc(oyl-L-Ala-D-gamma-Glu-L-Lys-D-Ala-D-Ala) + di-trans,poly-cis-Undecaprenyl phosphate => MurAc(oyl-L-Ala-D-gamma-Glu-L-Lys-D-Ala-D-Ala)-diphospho-undecaprenol. UDPMurNAc(oyl-L-Ala-D-gamma-Glu-L-Lys-D-Ala-D-Ala) + di-trans,poly-cis-Undecaprenyl phosphate <=> UMP + MurAc(oyl-L-Ala-D-gamma-Glu-L-Lys-D-Ala-D-Ala)-diphospho-undecaprenol (R05629, EC 2.7.8.13). Catalysed by phospho-N-acetylmuramoyl-pentapeptide-transferase: mraY (AB6B39_11355).
  MurAc(oyl-L-Ala-D-gamma-Glu-L-Lys-D-Ala-D-Ala)-diphospho-undecaprenol => Undecaprenyl-diphospho-N-acetylmuramoyl-(N-acetylglucosamine)-L-alanyl-gamma-D-glutamyl-L-lysyl-D-alanyl-D-alanine. MurAc(oyl-L-Ala-D-gamma-Glu-L-Lys-D-Ala-D-Ala)-diphospho-undecaprenol + UDP-N-acetyl-alpha-D-glucosamine <=> Undecaprenyl-diphospho-N-acetylmuramoyl-(N-acetylglucosamine)-L-alanyl-gamma-D-glutamyl-L-lysyl-D-alanyl-D-alanine + UDP (R05662, EC 2.4.1.227). Catalysed by UDP-N-acetylglucosamine--N-acetylmuramyl-(pentapeptide) pyrophosphoryl-undecaprenol N-acetylglucosamine transferase: murG (AB6B39_11340).
  UDP-N-acetylmuramoyl-L-alanyl-gamma-D-glutamyl-meso-2,6-diaminopimelate + D-Alanyl-D-alanine => UDP-N-acetylmuramoyl-L-alanyl-D-glutamyl-6-carboxy-L-lysyl-D-alanyl-D-alanine. ATP + UDP-N-acetylmuramoyl-L-alanyl-gamma-D-glutamyl-meso-2,6-diaminopimelate + D-Alanyl-D-alanine <=> ADP + Orthophosphate + UDP-N-acetylmuramoyl-L-alanyl-D-glutamyl-6-carboxy-L-lysyl-D-alanyl-D-alanine (R04617, EC 6.3.2.10). Catalysed by UDP-N-acetylmuramoyl-tripeptide--D-alanyl-D-alanine ligase: murF.
  UDP-N-acetylmuramoyl-L-alanyl-D-glutamyl-6-carboxy-L-lysyl-D-alanyl-D-alanine + di-trans,poly-cis-Undecaprenyl phosphate => Undecaprenyl-diphospho-N-acetylmuramoyl-L-alanyl-D-glutamyl-meso-2,6-diaminopimeloyl-D-alanyl-D-alanine. UDP-N-acetylmuramoyl-L-alanyl-D-glutamyl-6-carboxy-L-lysyl-D-alanyl-D-alanine + di-trans,poly-cis-Undecaprenyl phosphate <=> UMP + Undecaprenyl-diphospho-N-acetylmuramoyl-L-alanyl-D-glutamyl-meso-2,6-diaminopimeloyl-D-alanyl-D-alanine (R05630, EC 2.7.8.13). Catalysed by phospho-N-acetylmuramoyl-pentapeptide-transferase: mraY.
  Undecaprenyl-diphospho-N-acetylmuramoyl-L-alanyl-D-glutamyl-meso-2,6-diaminopimeloyl-D-alanyl-D-alanine => Undecaprenyl-diphospho-N-acetylmuramoyl-(N-acetylglucosamine)-L-alanyl-D-glutamyl-meso-2,6-diaminopimeloyl-D-alanyl-D-alanine. Undecaprenyl-diphospho-N-acetylmuramoyl-L-alanyl-D-glutamyl-meso-2,6-diaminopimeloyl-D-alanyl-D-alanine + UDP-N-acetyl-alpha-D-glucosamine <=> Undecaprenyl-diphospho-N-acetylmuramoyl-(N-acetylglucosamine)-L-alanyl-D-glutamyl-meso-2,6-diaminopimeloyl-D-alanyl-D-alanine + UDP (R05032, EC 2.4.1.227). Catalysed by UDP-N-acetylglucosamine--N-acetylmuramyl-(pentapeptide) pyrophosphoryl-undecaprenol N-acetylglucosamine transferase: murG.
  UDP-N-acetyl-3-(1-carboxyvinyl)-D-glucosamine => UDP-N-acetylmuramate. UDP-N-acetylmuramate + NADP+ <=> UDP-N-acetyl-3-(1-carboxyvinyl)-D-glucosamine + NADPH + H+ (R03192, EC 1.3.1.98). Catalysed by UDP-N-acetylmuramate dehydrogenase: murB.
  trans,trans-Farnesyl diphosphate => di-trans,poly-cis-Undecaprenyl diphosphate. trans,trans-Farnesyl diphosphate + 8 Isopentenyl diphosphate <=> di-trans,poly-cis-Undecaprenyl diphosphate + 8 Diphosphate (R06447, EC 2.5.1.31). Catalysed by undecaprenyl diphosphate synthase: uppS (AB6B39_10230).

[Other genes on the map]
  mtgA (AB6B39_02555): peptidoglycan glycosyltransferase [K03814; EC 2.4.99.28]
  AB6B39_08635: penicillin-binding protein 1A [K05366; EC 2.4.99.28, 3.4.16.4]
  AB6B39_10375: transglycosylase domain-containing protein [K05366; EC 2.4.99.28, 3.4.16.4]
  pbpC (AB6B39_10620): penicillin-binding protein 1C [K05367; EC 2.4.99.28]
  mrdA (AB6B39_08305): penicillin-binding protein 2 [K05515; EC 3.4.16.4]
  rodA (AB6B39_08310): peptidoglycan glycosyltransferase [K05837; EC 2.4.99.28]
